Organism: Rugamonas apoptosis. Proteins placed by automatic annotation (unreviewed entries).

Other members. Genes: acpP (H3H39_09055, A0A7W2F8T2)

Pathway: KDO(2)-lipid A biosynthesis (glycolipid biosynthesis) in Rugamonas apoptosis.
